Pyridoxal 5'-phosphate biosynthesis in Streptomyces viridochromogenes DSM 40736

Class: Cofactor biosynthesis. Proteins placed by automatic annotation (unreviewed entries).

Member: pyridoxal 5'-phosphate synthase (glutamine hydrolyzing) (EC 4.3.3.6). Genes: pdxS (SSQG_01393, D9WX62)
  aldehydo-D-ribose 5-phosphate + D-glyceraldehyde 3-phosphate + L-glutamine = pyridoxal 5'-phosphate + L-glutamate + phosphate + 3 H2O + H(+) [RHEA:31507]
Member: pyridoxal 5'-phosphate synthase (glutamine hydrolyzing) (EC 4.3.3.6); glutaminase (EC 3.5.1.2). Genes: pdxT (SSQG_01392, D9WX61)
  aldehydo-D-ribose 5-phosphate + D-glyceraldehyde 3-phosphate + L-glutamine = pyridoxal 5'-phosphate + L-glutamate + phosphate + 3 H2O + H(+) [RHEA:31507]
  L-glutamine + H2O = L-glutamate + NH4(+) [RHEA:15889]
